Phytohormone action > abscisic acid > biosynthesis > neoxanthin synthase (ABA4)
Chenopodium quinoa, MapMan bin assignment (PLAZA 5.0)

Identifier: 11.1.1.2
Parent bin: Phytohormone action > abscisic acid > biosynthesis

Genes assigned to this bin (2):
- AUR62009000
- AUR62023302
